One subsystem of AGORA2 Methylobacterium populi BJ001, a genome-scale metabolic model of Methylobacterium populi BJ001, version 2.01: 5 reactions and 4 genes.
Reactions are grouped by the subsystem they have in other AGORA2 strains.

- 4-Hydroxymethylsalicylate + 2 proton + Nicotinamide adenine dinucleotide - reduced + O2 => 4-Hydroxymethylcatechol + Carbon dioxide + Water + Nicotinamide adenine dinucleotide in the cytoplasm. salicylate,NADH:oxygen oxidoreductase (EC 1.14.13.1), encoded by g.1485.peg.1145.
- 2 proton + m-Cresotic acid + Nicotinamide adenine dinucleotide - reduced + O2 => 4-Methylcatechol + Carbon dioxide + Water + Nicotinamide adenine dinucleotide in the cytoplasm. salicylate,NADH:oxygen oxidoreductase (EC 1.14.13.1), encoded by g.1485.peg.1145.
- 2-Methylnaphthalene + Fumarate => Naphthyl-2-methyl-succinic acid in the cytoplasm. Spore photoproduct lyase (EC 4.1.99.-), encoded by g.1485.peg.2353 or g.1485.peg.2178.
- Naphthyl-2-methyl-succinic acid + Succinyl-CoA <=> Naphthyl-2-methyl-succinyl-CoA + Succinate in the cytoplasm. Acetyl-CoA:acetoacetyl-CoA transferase, alpha subunit (EC 2.8.3.8) (EC 2.8.3.-), encoded by g.1485.peg.1105 and unknown gene.
- 3-Methylsalicylate + 2 proton + Nicotinamide adenine dinucleotide - reduced + O2 => 3-Methylcatechol + Carbon dioxide + Water + Nicotinamide adenine dinucleotide in the cytoplasm. salicylate,NADH:oxygen oxidoreductase (EC 1.14.13.1), encoded by g.1485.peg.1145.

Genes: g.1485.peg.1145, g.1485.peg.2353, g.1485.peg.2178, g.1485.peg.1105

Subsystem: Naphthalene degradation